A KEGG organism pathway
Organism: Sphingobacterium bambusae (Prokaryotes > Bacteria > Bacteroidota > Sphingobacterium)
The steps and any description are KEGG's general ones. This genome's genes are matched to them by orthology.
Only part of this genome's gene assignments is listed here.

## Reactions
* L-Aspartate => L-Asparagine. ATP + L-Aspartate + Ammonia <=> AMP + Diphosphate + L-Asparagine (R00483, EC 6.3.1.1). Catalysed by aspartate--ammonia ligase: asnA (SCB77_03940).
* L-Asparagine => L-Aspartate. L-Asparagine + H2O <=> L-Aspartate + Ammonia (R00485, EC 3.5.1.1). Catalysed by L-asparaginase: SCB77_06910; L-asparaginase / beta-aspartyl-peptidase: SCB77_08075.
* 3-Cyano-L-alanine => gamma-Glutamyl-beta-cyanoalanine. 3-Cyano-L-alanine + L-Glutamate <=> gamma-Glutamyl-beta-cyanoalanine + H2O (R03970, EC 2.3.2.2). Catalysed by gamma-glutamyltranspeptidase / glutathione hydrolase: SCB77_19915.
* 3-Aminopropiononitrile => gamma-Glutamyl-beta-aminopropiononitrile. 3-Aminopropiononitrile + L-Glutamate <=> gamma-Glutamyl-beta-aminopropiononitrile + H2O (R03971, EC 2.3.2.2). Catalysed by gamma-glutamyltranspeptidase / glutathione hydrolase: SCB77_19915.
* Dhurrin => (S)-4-Hydroxymandelonitrile. Dhurrin + H2O <=> (S)-4-Hydroxymandelonitrile + beta-D-Glucose (R10035, EC 3.2.1.21). Catalysed by beta-glucosidase: SCB77_10680.
* Glycine <=> L-Serine. 5,10-Methylenetetrahydrofolate + Glycine + H2O <=> Tetrahydrofolate + L-Serine (R00945, EC 2.1.2.1). Catalysed by glycine hydroxymethyltransferase: glyA (SCB77_07655).
* Prunasin => Mandelonitrile. Prunasin + H2O <=> Mandelonitrile + D-Glucose (R02558, EC 3.2.1.21). Catalysed by beta-glucosidase: SCB77_10680.
* Amygdalin => Prunasin. Prunasin + D-Glucose <=> Amygdalin + H2O (R02985, EC 3.2.1.21). Catalysed by beta-glucosidase: SCB77_10680.
* Lotaustralin => (2R)-2-Hydroxy-2-methylbutanenitrile. Lotaustralin + H2O <=> (2R)-2-Hydroxy-2-methylbutanenitrile + beta-D-Glucose (R10039, EC 3.2.1.21). Catalysed by beta-glucosidase: SCB77_10680.
* Linamarin => Acetone cyanohydrin. Linamarin + H2O <=> Acetone cyanohydrin + beta-D-Glucose (R10040, EC 3.2.1.21). Catalysed by beta-glucosidase: SCB77_10680.

The pathway described above: Cyanoamino acid metabolism - Sphingobacterium bambusae
KEGG pathway sbam00460
Class: Metabolism > Metabolism of other amino acids
